1,4-dihydroxy-2-naphthoate biosynthesis in Salinibacter ruber DSM 13855

Class: Quinol/quinone metabolism. Proteins placed by automatic annotation (unreviewed entries).

Sub-pathway: 1,4-dihydroxy-2-naphthoate from chorismate
Step 1 of 7: isochorismate synthase (EC 5.4.4.2). Genes: menF (SRU_1350, Q2S2V7)
  chorismate = isochorismate [RHEA:18985]
Step 4 of 7: o-succinylbenzoate synthase (EC 4.2.1.113). Genes: menC (SRU_1354, Q2S2V3)
  (1R,6R)-6-hydroxy-2-succinyl-cyclohexa-2,4-diene-1-carboxylate = 2-succinylbenzoate + H2O [RHEA:10196]
Step 6 of 7: 1,4-dihydroxy-2-naphthoyl-CoA synthase (EC 4.1.3.36). Genes: menB (SRU_2766, Q2RYX3)
  2-succinylbenzoyl-CoA + H(+) = 1,4-dihydroxy-2-naphthoyl-CoA + H2O [RHEA:26562]
